KEGG_CHROMODOMAIN-HELICASE-DNA-BINDING_PROTEIN_4
Populus trichocarpa, PlantGSEA

chromodomain-helicase-DNA-binding protein 4

Genes (2):
Potri.006G262200 Potri.018G021100
